Oxidative phosphorylation in Nocardioides zeae

Class: Energy metabolism. Proteins placed by automatic annotation (unreviewed entries).

Member: cytochrome-c oxidase (EC 7.1.1.9). Genes: ctaD (G3T38_15330, A0A6P0HN48)
  4 Fe(II)-[cytochrome c] + O2 + 8 H(+)(in) = 4 Fe(III)-[cytochrome c] + 2 H2O + 4 H(+)(out) [RHEA:11436]
